A KEGG organism pathway
Organism: Streptomyces luteireticuli (Prokaryotes > Bacteria > Actinomycetota > Streptomyces)
Derived from the reference map by orthology, which does not show that the pathway is active here.

## Reaction sequence 1
Step 1: Pyruvate => (S)-2-Acetolactate. (S)-2-Acetolactate + CO2 <=> 2 Pyruvate (R00226, EC 2.2.1.6). Catalysed by acetolactate synthase I/II/III large subunit: AB8735_26420, AB8735_27085; acetolactate synthase I/III small subunit: ilvN (AB8735_26425).
Step 2: (S)-2-Acetolactate <=> 3-Hydroxy-3-methyl-2-oxobutanoic acid (R05071, EC 1.1.1.86). Catalysed by ketol-acid reductoisomerase: ilvC (AB8735_26430).
Step 3: 3-Hydroxy-3-methyl-2-oxobutanoic acid <=> (R)-2,3-Dihydroxy-3-methylbutanoate. (R)-2,3-Dihydroxy-3-methylbutanoate + NADP+ <=> 3-Hydroxy-3-methyl-2-oxobutanoic acid + NADPH + H+ (R04440, EC 1.1.1.86). Catalysed by ketol-acid reductoisomerase: ilvC.
* Alternative to steps 2-3: (S)-2-Acetolactate => (R)-2,3-Dihydroxy-3-methylbutanoate. (R)-2,3-Dihydroxy-3-methylbutanoate + NADP+ <=> (S)-2-Acetolactate + NADPH + H+ (R04439, EC 1.1.1.86). Catalysed by ketol-acid reductoisomerase: ilvC.
Step 4: (R)-2,3-Dihydroxy-3-methylbutanoate => 3-Methyl-2-oxobutanoic acid. (R)-2,3-Dihydroxy-3-methylbutanoate <=> 3-Methyl-2-oxobutanoic acid + H2O (R04441, EC 4.2.1.9). Catalysed by dihydroxy-acid dehydratase: ilvD (AB8735_21245).
Step 5: 3-Methyl-2-oxobutanoic acid => L-Valine. L-Valine + 2-Oxoglutarate <=> 3-Methyl-2-oxobutanoic acid + L-Glutamate (R01214, EC 2.6.1.42). Catalysed by branched-chain amino acid aminotransferase: AB8735_08415, AB8735_26590.
Step 6: New starting compound: 2-Oxobutanoate => (S)-2-Aceto-2-hydroxybutanoate. Pyruvate + 2-Oxobutanoate <=> (S)-2-Aceto-2-hydroxybutanoate + CO2 (R08648, EC 2.2.1.6). Catalysed by acetolactate synthase I/II/III large subunit: AB8735_26420, AB8735_27085; acetolactate synthase I/III small subunit: ilvN.
Step 7: (S)-2-Aceto-2-hydroxybutanoate <=> (R)-3-Hydroxy-3-methyl-2-oxopentanoate (R05069, EC 1.1.1.86). Catalysed by ketol-acid reductoisomerase: ilvC.
Step 8: (R)-3-Hydroxy-3-methyl-2-oxopentanoate <=> (R)-2,3-Dihydroxy-3-methylpentanoate. (R)-2,3-Dihydroxy-3-methylpentanoate + NADP+ <=> (R)-3-Hydroxy-3-methyl-2-oxopentanoate + NADPH + H+ (R05068, EC 1.1.1.86). Catalysed by ketol-acid reductoisomerase: ilvC.
Step 9: (R)-2,3-Dihydroxy-3-methylpentanoate => (S)-3-Methyl-2-oxopentanoic acid. (R)-2,3-Dihydroxy-3-methylpentanoate <=> (S)-3-Methyl-2-oxopentanoic acid + H2O (R05070, EC 4.2.1.9). Catalysed by dihydroxy-acid dehydratase: ilvD.
Step 10: (S)-3-Methyl-2-oxopentanoic acid => L-Isoleucine. L-Isoleucine + 2-Oxoglutarate <=> (S)-3-Methyl-2-oxopentanoic acid + L-Glutamate (R02199, EC 2.6.1.42). Catalysed by branched-chain amino acid aminotransferase: AB8735_08415, AB8735_26590.

## Reaction sequence 2
Step 1: 3-Methyl-2-oxobutanoic acid + Acetyl-CoA => alpha-Isopropylmalate. alpha-Isopropylmalate + CoA <=> Acetyl-CoA + 3-Methyl-2-oxobutanoic acid + H2O (R01213, EC 2.3.3.13). Catalysed by 2-isopropylmalate synthase: leuA (AB8735_13885), cimA (AB8735_26595).
Step 2: alpha-Isopropylmalate <=> (2R,3S)-3-Isopropylmalate. alpha-Isopropylmalate <=> 2-Isopropylmaleate + H2O (R03968, EC 4.2.1.33). Catalysed by 3-isopropylmalate/(R)-2-methylmalate dehydratase large subunit: leuC (AB8735_26735); 3-isopropylmalate/(R)-2-methylmalate dehydratase small subunit: leuD (AB8735_26740). Then: (2R,3S)-3-Isopropylmalate <=> 2-Isopropylmaleate + H2O (R04001, EC 4.2.1.33). Catalysed by 3-isopropylmalate/(R)-2-methylmalate dehydratase large subunit: leuC; 3-isopropylmalate/(R)-2-methylmalate dehydratase small subunit: leuD.
Step 3: (2R,3S)-3-Isopropylmalate => 4-Methyl-2-oxopentanoate. (2R,3S)-3-Isopropylmalate + NAD+ <=> (2S)-2-Isopropyl-3-oxosuccinate + NADH + H+ (R04426, EC 1.1.1.85). Catalysed by 3-isopropylmalate dehydrogenase: AB8735_26585. Then: 4-Methyl-2-oxopentanoate + CO2 <=> (2S)-2-Isopropyl-3-oxosuccinate (R01652). Non-enzymatic.

## Reaction sequence 3 (genes listed for only part of it)
Step 1: Pyruvate => (R)-2-Methylmalate. Reaction R07399. No gene is listed for this step.
Step 2: (R)-2-Methylmalate => 2-Methylmaleate. (R)-2-Methylmalate <=> 2-Methylmaleate + H2O (R03896, EC 4.2.1.35). Catalysed by 3-isopropylmalate/(R)-2-methylmalate dehydratase large subunit: leuC; 3-isopropylmalate/(R)-2-methylmalate dehydratase small subunit: leuD.
Step 3: 2-Methylmaleate => D-erythro-3-Methylmalate. 2-Methylmaleate + H2O <=> D-erythro-3-Methylmalate (R03898, EC 4.2.1.35). Catalysed by 3-isopropylmalate/(R)-2-methylmalate dehydratase large subunit: leuC; 3-isopropylmalate/(R)-2-methylmalate dehydratase small subunit: leuD.
Step 4: D-erythro-3-Methylmalate => 2-Oxobutanoate. 2-Oxobutanoate + CO2 + NADH + H+ <=> D-erythro-3-Methylmalate + NAD+ (R00994, EC 1.1.1.85). Catalysed by 3-isopropylmalate dehydrogenase: AB8735_26585.

## Further reactions
* L-Threonine => 2-Oxobutanoate. L-Threonine <=> 2-Oxobutanoate + Ammonia (R00996, EC 4.3.1.19). Catalysed by threonine dehydratase: ilvA (AB8735_23445), AB8735_30260.
* 3-Methyl-2-oxobutanoic acid <=> L-Valine. L-Valine + Pyruvate <=> 3-Methyl-2-oxobutanoic acid + L-Alanine (R01215, EC 2.6.1.66). Catalysed by alanine-synthesizing transaminase: AB8735_23515.
* L-Leucine <=> 4-Methyl-2-oxopentanoate. L-Leucine + 2-Oxoglutarate <=> 4-Methyl-2-oxopentanoate + L-Glutamate (R01090, EC 2.6.1.42). Catalysed by branched-chain amino acid aminotransferase: AB8735_08415, AB8735_26590.

Name of this pathway: Valine, leucine and isoleucine biosynthesis - Streptomyces luteireticuli
KEGG pathway slua00290
Class: Metabolism > Amino acid metabolism

## Modules complete in this genome
* Valine/isoleucine biosynthesis, pyruvate => valine / 2-oxobutanoate => isoleucine (M00019)
* Isoleucine biosynthesis, threonine => 2-oxobutanoate => isoleucine (M00570)
* Leucine biosynthesis, 2-oxoisovalerate => 2-oxoisocaproate (M00432)
